Protein glycosylation in Ruminiclostridium cellulolyticum H10

Class: Protein modification. Proteins placed by automatic annotation (unreviewed entries).

Other members. Genes: Ccel_2417 (B8I5L1)
